Tyrosine, Tryptophan, and Phenylalanine Metabolism in Chlamydia trachomatis D UW 3 CX
Subsystem of EMBL GEMs Chlamydia trachomatis D UW 3 CX, a genome-scale metabolic model of Chlamydia trachomatis D UW 3 CX. It holds 13 reactions and 10 genes.
The model file names no subsystems; reactions are grouped by the subsystem or pathway that their identifiers have in BiGG, VMH, KEGG or MetaCyc, so a group may be only a fragment of its pathway.

- D-Erythrose 4-phosphate + H2O + Phosphoenolpyruvate -> 2-Dehydro-3-deoxy-D-arabino-heptonate 7-phosphate + Phosphate in the cytosol. 3-deoxy-D-arabino-heptulosonate 7-phosphate synthetase (EC 2.5.1.54), encoded by NP_219891.1.
- 2-Dehydro-3-deoxy-D-arabino-heptonate 7-phosphate -> 3-Dehydroquinate + Phosphate in the cytosol. 3-dehydroquinate synthase (EC 4.2.3.4), encoded by NP_219876.1 or NP_219878.1.
- 3-Dehydroquinate -> 3-Dehydroshikimate + H2O in the cytosol. 3-dehydroquinate dehydratase, irreversible (EC 4.2.1.10), encoded by NP_220102.1.
- 3-Dehydroshikimate + H+ + Nicotinamide adenine dinucleotide phosphate - reduced <-> Nicotinamide adenine dinucleotide phosphate + Shikimate in the cytosol. Shikimate dehydrogenase (EC 1.1.1.282), encoded by NP_219879.1.
- ATP + Shikimate -> ADP + H+ + Shikimate 5-phosphate in the cytosol. Shikimate kinase (EC 2.7.1.71), encoded by NP_219876.1.
- Phosphoenolpyruvate + Shikimate 5-phosphate <-> 5-O-(1-Carboxyvinyl)-3-phosphoshikimate + Phosphate in the cytosol. 3-phosphoshikimate 1-carboxyvinyltransferase (EC 2.5.1.19), encoded by NP_219875.1.
- 5-O-(1-Carboxyvinyl)-3-phosphoshikimate -> Chorismate + Phosphate in the cytosol. Chorismate synthase (EC 4.2.3.5), encoded by NP_219877.1.
- Chorismate -> Prephenate in the cytosol. Chorismate mutase (EC 5.4.99.5), encoded by NP_219891.1.
- Nicotinamide adenine dinucleotide + Prephenate -> 3-(4-Hydroxyphenyl)pyruvate + CO2 + Nicotinamide adenine dinucleotide - reduced in the cytosol. Prephenate dehydrogenase (EC 1.3.1.12), no gene assigned.
- 2-Oxoglutarate + L-Tyrosine <-> 3-(4-Hydroxyphenyl)pyruvate + L-Glutamate in the cytosol. Tyrosine transaminase (EC 2.6.1.1, 2.6.1.5, 2.6.1.57), encoded by NP_219900.1 or NP_220154.1.
- 2-Oxoglutarate + L-Phenylalanine <-> L-Glutamate + Phenylpyruvate in the cytosol. Phenylalanine transaminase (EC 2.6.1.9), encoded by NP_219900.1 or NP_220154.1.
- H+ + Prephenate -> CO2 + H2O + Phenylpyruvate in the cytosol. Prephenate dehydratase (EC 4.2.1.91), no gene assigned.
- Indole + L-Serine -> H2O + L-Tryptophan in the cytosol. Tryptophan synthase (indole) (EC 4.2.1.20), encoded by NP_219673.1.